Guanine degradation in Azospirillum thermophilum

Class: Purine metabolism. Proteins placed by automatic annotation (unreviewed entries).

Sub-pathway: xanthine from guanine
Step 1 of 1: guanine deaminase (EC 3.5.4.3). Genes: guaD (DEW08_28465, A0A2S2D0F7)
  guanine + H2O + H(+) = xanthine + NH4(+) [RHEA:14665]
